# Steroid hormone biosynthesis - Micromys minutus (European harvest mouse)
KEGG pathway mmiu00140
Organism: Micromys minutus (European harvest mouse)
Projected from a reference pathway through KEGG orthologs, so not all of it need apply to this organism.
Only part of this genome's gene assignments is listed here.
Class: Metabolism > Lipid metabolism

Steroid hormones derived from cholesterol are a class of biologically active compounds in vertebrates. The cholesterol side-chain cleavage enzyme CYP11A1 catalyzes conversion of cholesterol, a C27 compound, to the first C21 steroid, pregnenolone, which is converted by a bifunctional enzyme complex to the gestagen hormone, progesterone. Pregnenolone and progesterone are the starting materials for the three groups of steroids: C21 steroids of glucocorticoids and mineralocorticoids, C19 steroids of androgens, and C18 steroids of estrogens. (i) Progesterone is converted by hydroxylations at carbons 21 and 11 to corticosterone, which is further modified by hydroxylation and oxydoreduction at carbon 18 to yield aldosterone, a mineralcorticoid. Cortisol, the main glucocorticoid, is formed from 17alpha-hydroxyprogesterone with 11-deoxycortisol as an intermediate. (ii) Male hormone testosterone is formed from pregnenolone by two pathways, delta5 pathway via dehydroepiandrosterone and delta4 pathway via androstenedione. The enzyme CYP17A1 is responsible for the 17,20 lyase and 17alpha-hydroxylase activities in respective pathways. (iii) Female hormones estrone and estradiol are formed from testosterone and 4-androstene-3,17-dione by oxidative removal of the C19 methyl group and subsequent aromatization of ring A. In addition to these three groups, recent studies show that there is another group, termed neurosteroids, synthesized in the brain rather than the peripheral endocrine gland.

Reactions
Androsterone => Androstan-3alpha,17beta-diol. Androstan-3alpha,17beta-diol + NAD+ <=> Androsterone + NADH + H+ (R13039, EC 1.1.1.-). Catalysed by hydroxysteroid 17beta dehydrogenase 11: HSD17B11 (308427137).
Androstenedione <=> Testosterone. Testosterone + NAD+ <=> Androstenedione + NADH + H+ (R01836, EC 1.1.1.239). Catalysed by 17beta-estradiol 17-dehydrogenase / 3alpha(17beta)-hydroxysteroid dehydrogenase (NAD+): HSD17B2 (308436287).
Testosterone => Dihydrotestosterone. Dihydrotestosterone + NADP+ <=> Testosterone + NADPH + H+ (R02497, EC 1.3.1.22). Catalysed by 3-oxo-5-alpha-steroid 4-dehydrogenase 3 / polyprenol reductase: SRD5A3 (308425185).
11-Deoxycorticosterone => 5alpha-Dihydrodeoxycorticosterone. 11-Deoxycorticosterone + NADPH + H+ <=> 5alpha-Dihydrodeoxycorticosterone + NADP+ (R08954, EC 1.3.1.22). Catalysed by 3-oxo-5-alpha-steroid 4-dehydrogenase 3 / polyprenol reductase: SRD5A3.
Pregnenolone => 3beta-Hydroxypregn-5-en-20-one sulfate. Pregnenolone + Sulfate <=> 3beta-Hydroxypregn-5-en-20-one sulfate + H2O (R08942, EC 3.1.6.2). Catalysed by steryl-sulfatase: LOC308427244 (308427244).
Pregnenolone => 7alpha-Hydroxypregnenolone. Pregnenolone + NADPH + H+ + Oxygen <=> 7alpha-Hydroxypregnenolone + NADP+ + H2O (R08943, EC 1.14.14.29). Catalysed by 25/26-hydroxycholesterol 7alpha-hydroxylase: CYP7B1 (308430341).
Pregnenolone => 3beta-Hydroxypregn-5-en-20-one sulfate. Pregnenolone + 3'-Phosphoadenylyl sulfate <=> 3beta-Hydroxypregn-5-en-20-one sulfate + Adenosine 3',5'-bisphosphate (R08978, EC 2.8.2.2). Catalysed by alcohol sulfotransferase: SULT2B1 (308413875).
11beta-Hydroxyandrost-4-ene-3,17-dione => 11beta,17beta-Dihydroxy-4-androsten-3-one. 11beta,17beta-Dihydroxy-4-androsten-3-one + NAD+ <=> 11beta-Hydroxyandrost-4-ene-3,17-dione + NADH + H+ (R08945, EC 1.1.1.62). Catalysed by 17beta-estradiol 17-dehydrogenase: HSD17B1 (308426519); 17beta-estradiol 17-dehydrogenase / 3alpha(17beta)-hydroxysteroid dehydrogenase (NAD+): HSD17B2.
11beta-Hydroxyandrost-4-ene-3,17-dione => 11beta,17beta-Dihydroxy-4-androsten-3-one. 11beta,17beta-Dihydroxy-4-androsten-3-one + NADP+ <=> 11beta-Hydroxyandrost-4-ene-3,17-dione + NADPH + H+ (R08980, EC 1.1.1.62). Catalysed by 17beta-estradiol 17-dehydrogenase: HSD17B1; 17beta-estradiol 17-dehydrogenase / 3alpha(17beta)-hydroxysteroid dehydrogenase (NAD+): HSD17B2.
Androstenedione => 5alpha-Androstane-3,17-dione. 5alpha-Androstane-3,17-dione + NADP+ <=> Androstenedione + NADPH + H+ (R10242, EC 1.3.1.22). Catalysed by 3-oxo-5-alpha-steroid 4-dehydrogenase 3 / polyprenol reductase: SRD5A3.
Cholesterol => Cholesterol sulfate. Cholesterol + Sulfate <=> Cholesterol sulfate + H2O (R08941, EC 3.1.6.2). Catalysed by steryl-sulfatase: LOC308427244.
Cholesterol => Cholesterol sulfate. Cholesterol + 3'-Phosphoadenylyl sulfate <=> Cholesterol sulfate + Adenosine 3',5'-bisphosphate (R08977, EC 2.8.2.2). Catalysed by alcohol sulfotransferase: SULT2B1.
Progesterone => 5alpha-Pregnane-3,20-dione. 5alpha-Pregnane-3,20-dione + NADP+ <=> Progesterone + NADPH + H+ (R02208, EC 1.3.1.22). Catalysed by 3-oxo-5-alpha-steroid 4-dehydrogenase 3 / polyprenol reductase: SRD5A3.
Dehydroepiandrosterone => Dehydroepiandrosterone sulfate. 3'-Phosphoadenylyl sulfate + Dehydroepiandrosterone <=> Adenosine 3',5'-bisphosphate + Dehydroepiandrosterone sulfate (R03405, EC 2.8.2.2). Catalysed by alcohol sulfotransferase: SULT2B1.
Dehydroepiandrosterone sulfate => Dehydroepiandrosterone. Dehydroepiandrosterone sulfate + H2O <=> Dehydroepiandrosterone + Sulfate (R03404, EC 3.1.6.2). Catalysed by steryl-sulfatase: LOC308427244.
Estradiol-17beta <=> Estrone. Estradiol-17beta + NAD+ <=> Estrone + NADH + H+ (R02352, EC 1.1.1.62). Catalysed by 17beta-estradiol 17-dehydrogenase: HSD17B1; 17beta-estradiol 17-dehydrogenase / 3alpha(17beta)-hydroxysteroid dehydrogenase (NAD+): HSD17B2.
2-Hydroxyestrone => 2-Methoxyestrone. 2-Hydroxyestrone + S-Adenosyl-L-methionine <=> 2-Methoxyestrone + S-Adenosyl-L-homocysteine (R04762, EC 2.1.1.6). Catalysed by catechol O-methyltransferase: LOC308416773 (308416773), COMT (308422492).
Estradiol-17beta <=> Estrone. Estradiol-17beta + NADP+ <=> Estrone + NADPH + H+ (R02353, EC 1.1.1.62). Catalysed by 17beta-estradiol 17-dehydrogenase: HSD17B1; 17beta-estradiol 17-dehydrogenase / 3alpha(17beta)-hydroxysteroid dehydrogenase (NAD+): HSD17B2.
2-Hydroxyestradiol => 2-Methoxy-17beta-estradiol. 2-Hydroxyestradiol + S-Adenosyl-L-methionine <=> 2-Methoxy-17beta-estradiol + S-Adenosyl-L-homocysteine (R04764, EC 2.1.1.6). Catalysed by catechol O-methyltransferase: LOC308416773, COMT.
Estriol <=> 16alpha-Hydroxyestrone. Estriol + NAD+ <=> 16alpha-Hydroxyestrone + NADH + H+ (R04681, EC 1.1.1.62). Catalysed by 17beta-estradiol 17-dehydrogenase: HSD17B1; 17beta-estradiol 17-dehydrogenase / 3alpha(17beta)-hydroxysteroid dehydrogenase (NAD+): HSD17B2.
Estriol <=> 16alpha-Hydroxyestrone. Estriol + NADP+ <=> 16alpha-Hydroxyestrone + NADPH + H+ (R04682, EC 1.1.1.62). Catalysed by 17beta-estradiol 17-dehydrogenase: HSD17B1; 17beta-estradiol 17-dehydrogenase / 3alpha(17beta)-hydroxysteroid dehydrogenase (NAD+): HSD17B2.
Dehydroepiandrosterone => 7alpha-Hydroxydehydroepiandrosterone. Dehydroepiandrosterone + Oxygen + [Reduced NADPH---hemoprotein reductase] <=> 7alpha-Hydroxydehydroepiandrosterone + [Oxidized NADPH---hemoprotein reductase] + H2O (R08961, EC 1.14.14.23). Catalysed by cholesterol 7alpha-monooxygenase: CYP7A1 (308437670).

Modules complete in this genome
C19-Steroid hormone biosynthesis, pregnenolone => testosterone => dihydrotestosterone (M00976)
